EMBL GEMs Oleispira antarctica RB 8: Transport, Outer Membrane
Organism: Oleispira antarctica RB 8
21 reactions and 16 genes.
The model file names no subsystems; reactions are grouped by the subsystem or pathway that their identifiers have in BiGG, VMH, KEGG or MetaCyc, so a group may be only a fragment of its pathway.

1. 4-hydroxybenzaldehyde transport via diffusion (extracellular to periplasm) (4HBALDtex)
   4-Hydroxybenzaldehyde [extracellular space] <-> 4-Hydroxybenzaldehyde [periplasm]
   Genes: WP_046009598.1 or WP_052717868.1

2. Adenosine transport via diffusion (extracellular to periplasm) (ADNtex)
   Adenosine [extracellular space] <-> Adenosine [periplasm]

3. Arsenate transporter (extracellular to periplasm) (ASO4tex)
   Arsenate [extracellular space] <-> Arsenate [periplasm]
   Genes: WP_046009598.1 or WP_052717868.1

4. Fatty acid (dodecanoate) transport via facilitated irreversible diffusion (extracellular to periplasm) (DDCAtexi)
   Dodecanoate (n-C12:0) [extracellular space] -> Dodecanoate (n-C12:0) [periplasm]
   Genes: WP_046008320.1 or WP_046009877.1

5. Guanine transport via diffusion (extracellular to periplasm) (GUAtex)
   Guanine [extracellular space] <-> Guanine [periplasm]
   Genes: WP_046009598.1 or WP_052717868.1

6. Hexadecanoate transport via facilitated irreversible diffusion (extracellular to periplasm) (HDCAtexi)
   Hexadecanoate (n-C16:0) [extracellular space] -> Hexadecanoate (n-C16:0) [periplasm]
   Genes: WP_046008320.1 or WP_046009877.1

7. Hexadecenoate transport via facilitated irreversible diffusion (extracellular to periplasm) (HDCEAtexi)
   Hexadecenoate (n-C16:1) [extracellular space] -> Hexadecenoate (n-C16:1) [periplasm]
   Genes: WP_046008320.1 or WP_046009877.1

8. 4-hydroxyphenylacetate transport via diffusion (extracellular to periplasm) (HPAtex)
   4-Hydroxyphenylacetate [extracellular space] <-> 4-Hydroxyphenylacetate [periplasm]

9. KDO(2)-lipid IV A transport via vector (periplasm to extracellular) (K2L4Atex)
   KDO(2)-lipid IV(A) [periplasm] -> KDO(2)-lipid IV(A) [extracellular space]

10. Octadecanoate transport via facilitated irreversible diffusion (extracellular to periplasm) (OCDCAtexi)
   Octadecanoate (n-C18:0) [extracellular space] -> Octadecanoate (n-C18:0) [periplasm]
   Genes: WP_046008320.1 or WP_046009877.1

11. Octadecenoate (n-C18:1) transport via facilitated irreversible diffusion (extracellular to periplasm) (OCDCEAtexi)
   Octadecenoate (n-C18:1) [extracellular space] -> Octadecenoate (n-C18:1) [periplasm]
   Genes: WP_046008320.1 or WP_046009877.1

12. Salmochelin S4 Fe III transport via ton system extracellular (SALCHS4FEtonex)
   H+ [periplasm] + Salmochelin-S4-Fe-III [extracellular space] -> H+ [cytosol] + Salmochelin-S4-Fe-III [periplasm]
   Genes: (WP_046008159.1 and WP_046009081.1 and WP_046009554.1 and WP_084687685.1) or (WP_046008447.1 and WP_046009081.1 and WP_046009419.1 and WP_046009554.1) or (WP_046008447.1 and WP_046009081.1 and WP_046009554.1 and WP_084687685.1) or (WP_046009081.1 and WP_046009419.1 and WP_046009554.1 and WP_046010091.1) or (WP_046009081.1 and WP_046009554.1 and WP_046010091.1 and WP_084687685.1) or (WP_046009081.1 and WP_046009554.1 and WP_084687603.1 and WP_084687685.1) or (WP_046009416.1 and WP_046009554.1 and WP_084687603.1 and WP_084687685.1)

13. Toluene  outer membrane porin transport (TOLtex)
   Toluene [extracellular space] <-> Toluene [periplasm]
   Genes: WP_046009598.1 or WP_052717868.1

14. Tetradecanoate transport via facilitated irreversible diffusion (extracellular to periplasm) (TTDCAtexi)
   Tetradecanoate (n-C14:0) [extracellular space] -> Tetradecanoate (n-C14:0) [periplasm]
   Genes: WP_046008320.1 or WP_046009877.1

15. Tetradecenoate transport via facilitated irreversible diffusion (extracellular to periplasm) (TTDCEAtexi)
   Tetradecenoate (n-C14:1) [extracellular space] -> Tetradecenoate (n-C14:1) [periplasm]
   Genes: WP_046008320.1 or WP_046009877.1

16. Uridine transport via diffusion (extracellular to periplasm) (URItex)
   Uridine [extracellular space] <-> Uridine [periplasm]

17. Vanillate transport via diffusion  extracellular to periplasm (VANLTtex)
   Vanillate [extracellular space] <-> Vanillate [periplasm]

18. Novobiocin transport via diffusion (extracellular to periplasm) (NOVBCNtex)
   Novobiocin [extracellular space] <-> Novobiocin [periplasm]
   Genes: none (spontaneous)

19. Novobiocin transport via TolC system (NOVBCNtpp)
   H+ [periplasm] + Novobiocin [periplasm] -> H+ [cytosol] + Novobiocin [extracellular space]
   Genes: WP_046010112.1 and WP_046010113.1 and WP_046010330.1

20. Rifampin transport via diffusion (extracellular to periplasm) (RFAMPtex)
   Rifampin [extracellular space] <-> Rifampin [periplasm]
   Genes: none (spontaneous)

21. Rifampin transport via TolC system (RFAMPtpp)
   H+ [periplasm] + Rifampin [periplasm] -> H+ [cytosol] + Rifampin [extracellular space]
   Genes: WP_046010112.1 and WP_046010113.1 and WP_046010330.1